Pyruvate fermentation in Paucihalobacter ruber

Class: Fermentation. Proteins placed by automatic annotation (unreviewed entries).

Sub-pathway: formate from pyruvate
Step 1 of 1: formate C-acetyltransferase (EC 2.3.1.54). Genes: pflB (FJ651_09795, A0A506PJ24)
  formate + acetyl-CoA = pyruvate + CoA [RHEA:11844]
